EMBL GEMs Mycoplasma capricolum subsp capricolum ATCC 27343: Inorganic Ion Transport and Metabolism
Organism: Mycoplasma capricolum subsp capricolum ATCC 27343
4 reactions and 3 genes.
The model file names no subsystems; reactions are grouped by the subsystem or pathway that their identifiers have in BiGG, VMH, KEGG or MetaCyc, so a group may be only a fragment of its pathway.

1. Magnesium (Mg+2) ABC transporter (ubtake, periplasm) (MG2uabcpp), EC 3.6.3.2
   ATP [cytosol] + H2O [cytosol] + Magnesium [periplasm] → ADP [cytosol] + H+ [cytosol] + Magnesium [cytosol] + Phosphate [cytosol]
   Genes: WP_011386987.1 or WP_011387132.1 or WP_011387594.1

2. Ammonia reversible transport (periplasm) (NH4tpp)
   Ammonium [periplasm] ⇌ Ammonium [cytosol]
   Genes: none (spontaneous)

3. Nickle (Ni+2) ABC transporter (periplasm) (NI2abcpp), EC 3.6.3.24
   ATP [cytosol] + H2O [cytosol] + Nickel [cytosol] → ADP [cytosol] + H+ [cytosol] + Phosphate [cytosol] + Nickel [periplasm]

4. Nickel transport via ABC system (uptake, periplasm) (NI2uabcpp), EC 3.6.3.24
   ATP [cytosol] + H2O [cytosol] + Nickel [periplasm] → ADP [cytosol] + H+ [cytosol] + Nickel [cytosol] + Phosphate [cytosol]
   Genes: WP_011386987.1